Propanoyl-CoA degradation in Mycobacterium simulans

Class: Metabolic intermediate metabolism. Proteins placed by automatic annotation (unreviewed entries).

Sub-pathway: succinyl-CoA from propanoyl-CoA
Step 3 of 3: methylmalonyl-CoA mutase (EC 5.4.99.2). Genes: mutA (MSIMFB_02394, A0A7Z7NAH3)
  (R)-methylmalonyl-CoA = succinyl-CoA [RHEA:22888]
